Pyruvate fermentation in Anaerobiospirillum thomasii

Class: Fermentation. Proteins placed by automatic annotation (unreviewed entries).

Sub-pathway: formate from pyruvate
Step 1 of 1: formate C-acetyltransferase (EC 2.3.1.54). Genes: pflB (NCTC13093_01164, A0A2X0VVF0)
  formate + acetyl-CoA = pyruvate + CoA [RHEA:11844]
